Methionine and cysteine metabolism in Cellulomonas timonensis DSM 100699
Subsystem of AGORA2 Cellulomonas timonensis DSM 100699, a genome-scale metabolic model of Cellulomonas timonensis DSM 100699, version 2.01. It holds 23 reactions and 25 genes.

1. Methyltransferase (5MTHCYST), EC 2.1.1.-
   5 Methyltetrahydropteroyltri L glutamate + S-Adenosyl-L-homocysteine + H+ ⇌ S-Adenosyl-L-methionine + Tetrahydropteroyltri L glutamate  (cytosol)
   Genes: BN3788_RS05995

2. Adenosylhomocysteinase (AHC), EC 3.3.1.1
   S-Adenosyl-L-homocysteine + H2O ⇌ Adenosine + L-homocysteine  (cytosol)
   Genes: BN3788_RS04555

3. O-Acetyl-L-homoserine acetate-lyase (AHSERL3), EC 2.5.1.49
   O-Acetyl-L-homoserine + Reduced thioredoxin + thiosulfate(2-) ⇌ Acetate + H+ + L-homocysteine + Sulfite + Oxidized thioredoxin  (cytosol)
   Genes: BN3788_RS12800 or BN3788_RS10850 or BN3788_RS00775

4. cysteine synthase (Thiosulfate) (CYSS3r), EC 2.5.1.47
   O-Acetyl-L-serine + Reduced thioredoxin + thiosulfate(2-) ⇌ Acetate + L-cysteine + H+ + Sulfite + Oxidized thioredoxin  (cytosol)
   Genes: BN3788_RS00820

5. Cysteine Desulfhydrase (CYSDS), EC 4.4.1.1
   L-cysteine + H2O → Hydrogen sulfide + Ammonium + Pyruvate  (cytosol)
   Genes: BN3788_RS09235

6. O-acetylhomoserine (thiol)-lyase (AHSERL2), EC 2.5.1.49
   O-Acetyl-L-homoserine + Hydrogen sulfide → Acetate + H+ + L-homocysteine  (cytosol)
   Genes: BN3788_RS12800 or BN3788_RS10850 or BN3788_RS00775

7. Cystathionine Beta-Synthase (CYSTS), EC 4.2.1.22
   L-homocysteine + L-serine → L-cystathionine + H2O  (cytosol)
   Genes: BN3788_RS09270

8. Cystathionine G-Lyase (CYSTGL), EC 4.4.1.1
   L-cystathionine + H2O → 2-Oxobutanoate + L-cysteine + Ammonium  (cytosol)
   Genes: BN3788_RS09235

9. Cysteine Transaminase (CYSTA), EC 2.6.1.1, 2.6.1.3
   2-Oxoglutarate + L-cysteine ⇌ L-glutamate + 3-mercaptopyruvate  (cytosol)
   Genes: BN3788_RS06705 or BN3788_RS16720 or BN3788_RS09690 or BN3788_RS02710

10. O-Acetyl-L-homoserine succinate-lyase (adding cysteine) (METB1), EC 2.5.1.48
   O-Acetyl-L-homoserine + L-cysteine → Acetate + L-cystathionine + H+  (cytosol)
   Genes: BN3788_RS14080

11. O-succinylhomoserine lyase (L-cysteine) (SHSL1), EC 2.5.1.48
   L-cysteine + O-Succinyl-L-homoserine → L-cystathionine + H+ + Succinate  (cytosol)
   Genes: (BN3788_RS12800 or BN3788_RS10850 or BN3788_RS00775) or BN3788_RS14080

12. 5 methyltetrahydropteroyltriglutamate homocysteine S methyltransferase (MTHPTGHM), EC 2.1.1.14
   5 Methyltetrahydropteroyltri L glutamate + L-homocysteine → L-methionine + Tetrahydropteroyltri L glutamate  (cytosol)
   Genes: BN3788_RS05995

13. Methionine Adenosyltransferase (METAT), EC 2.5.1.6
   ATP + H2O + L-methionine → S-Adenosyl-L-methionine + phosphate + Diphosphate  (cytosol)
   Genes: BN3788_RS17030

14. L-methionine-S-oxide reductase, reversible (METSOXR1r), EC 1.8.4.13, 1.8.4.14
   L-Methionine Sulfoxide + Reduced thioredoxin ⇌ H2O + L-methionine + Oxidized thioredoxin  (cytosol)
   Genes: BN3788_RS09240

15. cysteine synthase (CYSS), EC 2.5.1.47
   O-Acetyl-L-serine + Hydrogen sulfide → Acetate + L-cysteine + H+  (cytosol)
   Genes: BN3788_RS00820

16. O-succinylhomoserine lyase (H2S), irreversible (SHSL2), EC 4.2.99.9
   Hydrogen sulfide + O-Succinyl-L-homoserine → H+ + L-homocysteine + Succinate  (cytosol)
   Genes: (BN3788_RS00775 or BN3788_RS10850 or BN3788_RS12800) or BN3788_RS14080

17. S-adenosylhomocysteine nucleosidase reversible (AHCYSNS_r), EC 3.2.2.9
   S-Adenosyl-L-homocysteine + H2O ⇌ Adenine + S-Ribosyl-L-homocysteine  (cytosol)
   Genes: BN3788_RS03930

18. S-ribosylhomocysteine cleavage enzyme (RHCCE), EC 4.4.1.21
   S-Ribosyl-L-homocysteine → 4,5-dihydroxy-2,3-pentanedione + L-homocysteine  (cytosol)
   Genes: BN3788_RS03925

19. homoserine O-trans-acetylase (HSERTA), EC 2.3.1.31
   Acetyl-CoA + L-homoserine ⇌ O-Acetyl-L-homoserine + CoA  (cytosol)
   Genes: BN3788_RS10855

20. RE3009C
   Phosphoadenosine phosphosulfate + Reduced thioredoxin → 2 H+ + adenosine 3,5-bismonophosphate(4-) + Sulfite + Oxidized thioredoxin  (cytosol)
   Genes: BN3788_RS17430 or (BN3788_RS08230 or BN3788_RS12040 or BN3788_RS03700 or BN3788_RS06510)

21. serine O-acetyltransferase (SERAT), EC 2.3.1.30
   Acetyl-CoA + L-serine ⇌ O-Acetyl-L-serine + CoA  (cytosol)
   Genes: BN3788_RS03730

22. O-succinylhomoserine lyase (elimination) (SHSL4)
   H2O + O-Succinyl-L-homoserine → 2-Oxobutanoate + H+ + Ammonium + Succinate  (cytosol)
   Genes: BN3788_RS14080

23. L-Serine Ammonia-Lyase Ec:4.3.1.17 (r0060)
   L-serine → Ammonium + Pyruvate  (cytosol)
   Genes: BN3788_RS09225